Ubiquinone biosynthesis in Moritella viscosa

Genome GCA_000953735.1 (Gammaproteobacteria); 7 of 9 orthologous groups present.

- UbiC, Chorismate lyase (COG3161; EC 4.1.3.40): MVIS_0156 (CED58194.1, 210 aa), MVIS_1442 (CED59428.1, 154 aa)
  chorismate = 4-hydroxybenzoate + pyruvate
- UbiA, 4-hydroxybenzoate polyprenyltransferase (COG0382; EC 2.5.1.39): MVIS_0157 (CED58195.1, 286 aa)
  an all-trans-polyprenyl diphosphate + 4-hydroxybenzoate = a 4-hydroxy-3-(all-trans-polyprenyl)benzoate + diphosphate
- UbiD, 3-polyprenyl-4-hydroxybenzoate decarboxylase catalytic subunit (COG0043; EC 4.1.1.98): MVIS_0039 (CED58081.1, 502 aa)
  a 4-hydroxy-3-(all-trans-polyprenyl)benzoate + H(+) = a 2-(all-trans-polyprenyl)phenol + CO2
- UbiX, 3-polyprenyl-4-hydroxybenzoate decarboxylase partner subunit (COG0163; EC 2.5.1.129): MVIS_3793 (CED61686.1, 207 aa)
  dimethylallyl phosphate + FMNH2 = prenylated FMNH2 + phosphate
- UbiH, 2-polyprenyl-6-methoxyphenol hydroxylase (COG0654; EC 1.14.13.240): MVIS_0848 (CED58874.1, 401 aa), MVIS_0849 (CED58875.1, 405 aa), MVIS_1436 (CED59423.1, 389 aa), MVIS_1899 (CED59865.1, 496 aa), MVIS_3909 (CED61801.1, 390 aa)
  a 2-(all-trans-polyprenyl)phenol + NADPH + O2 + H(+) = a 3-(all-trans-polyprenyl)benzene-1,2-diol + NADP(+) + H2O
- AarF, Probable protein kinase of UbiI (COG0661): MVIS_0027 (CED58069.1, 546 aa)
- UbiG, 2-polyprenyl-6-hydroxyphenol methylase (COG2227; EC 2.1.1.222): MVIS_1526 (CED59510.1, 574 aa), MVIS_1693 (CED59667.1, 241 aa), MVIS_2643 (CED60573.1, 232 aa)
  a 3-(all-trans-polyprenyl)benzene-1,2-diol + S-adenosyl-L-methionine = a 2-methoxy-6-(all-trans-polyprenyl)phenol + S-adenosyl-L-homocysteine + H(+)
Not found in this genome: COQ7 (COG2941), COQ4 (COG5031)
